Organism: Capsicum annuum
Source: MapMan bin assignment (PLAZA 5.0)

Genes assigned to this bin (1):
- CAN.G999.9

MapMan bin: Coenzyme metabolism > tetrahydrofolate metabolism > tetrahydrofolate (THF) interconversions > 5-formyl-THF cycloligase
Identifier: 7.5.7.5
Parent bin: Coenzyme metabolism > tetrahydrofolate metabolism > tetrahydrofolate (THF) interconversions
